DNA replication in Phytomonospora endophytica

Class: Genetic information processing. Proteins placed by automatic annotation (unreviewed entries).

Member: ribonucleoside-diphosphate reductase (EC 1.17.4.1). Genes: HNR73_000378 (A0A841F8I8), HNR73_000377 (A0A841FB67)
  a 2'-deoxyribonucleoside 5'-diphosphate + [thioredoxin]-disulfide + H2O = a ribonucleoside 5'-diphosphate + [thioredoxin]-dithiol [RHEA:23252]
